N(7)-methylguanine-tRNA biosynthesis in Cyclopterus lumpus

Class: tRNA modification. Proteins placed by automatic annotation (unreviewed entries).

Member: tRNA (guanine(46)-N(7))-methyltransferase (EC 2.1.1.33). Genes: METTL1 (A0A8C2WUX9)
  guanosine(46) in tRNA + S-adenosyl-L-methionine = N(7)-methylguanosine(46) in tRNA + S-adenosyl-L-homocysteine [RHEA:42708]
Other members. Genes: wdr4 (A0A8C2XIP5)
